Organism: Triticum dicoccoides
Source: MapMan bin assignment (PLAZA 5.0)

Genes assigned to this bin (22):
TRIDC1AG022590 TRIDC1AG022600 TRIDC1AG022610 TRIDC1BG030310 TRIDC1BG066830 TRIDC2BG041170 TRIDC2BG089200 TRIDC3BG008610 TRIDC4AG023580 TRIDC4AG060340 TRIDC4BG024070 TRIDC5AG037570 TRIDC6AG019970 TRIDC6BG012720 TRIDC6BG035980 TRIDC6BG036000 TRIDC7AG024830 TRIDC7AG024870 TRIDC7AG054080 TRIDC7BG017420 TRIDC7BG057110 TRIDC7BG074890

MapMan bin: Photosynthesis > photophosphorylation > photosystem II > PS-II complex > reaction center complex > cytochrome b559 heterodimer > component alpha/PsbE
Identifier: 1.1.1.2.1.5.1
Parent bin: Photosynthesis > photophosphorylation > photosystem II > PS-II complex > reaction center complex > cytochrome b559 heterodimer
